One subsystem of 2508708.3 (emmamglass/ProbioticsAndWomensHealth), a genome-scale metabolic model of Lactobacillus mulieris: 22 reactions and 28 genes.
The model file names no subsystems; reactions are grouped by the subsystem or pathway that their identifiers have in BiGG, VMH, KEGG or MetaCyc, so a group may be only a fragment of its pathway.
Identifiers like dsd:GD606_04755 are KEGG genes, often of other species, which seem to stand in for this genome's matching genes.

1. 3-PGK, EC 2.7.2.3
   3-Phosphoglycerate + ATP <=> 1,3-Bisphospho-D-glycerate + ADP  (cytosol)
   Genes: dsd:GD606_04755 or lje:BUE77_03295

2. 3-phosphoglyceraldehyde dehydrogenase, EC 1.2.1.12, 1.2.1.59
   NAD + Phosphate + Glyceraldehyde3-phosphate <=> NADH + H+ + 1,3-Bisphospho-D-glycerate  (cytosol)
   Genes: lje:BUE77_03290

3. (S)-Lactate:NAD+ oxidoreductase, EC 1.1.1.27
   NAD + L-Lactate <=> NADH + Pyruvate + H+  (cytosol)
   Genes: ldb:Ldb0094 or lje:BUE77_04200

4. ATP:pyruvate 2-O-phosphotransferase, EC 2.7.1.40
   ADP + Phosphoenolpyruvate + H+ <=> ATP + Pyruvate  (cytosol)
   Genes: lje:BUE77_05515

5. Phosphoglucomutase, EC 5.4.2.2, 5.4.2.5
   Glucose-1-phosphate <=> D-glucose-6-phosphate  (cytosol)
   Genes: scou:SCORR_v1c07590 or lje:BUE77_03225

6. Glucose-6-Phosphate Isomerase, EC 5.1.3.15, 5.3.1.9
   D-glucose-6-phosphate <=> beta-D-Glucose 6-phosphate  (cytosol)
   Genes: lje:BUE77_06130

7. Salicin 6-phosphate glucohydrolase, EC 3.2.1.86
   Salicin-6P + H2O <=> Saligenin + beta-D-Glucose 6-phosphate  (cytosol)
   Genes: lje:BUE77_07965 or lrm:LRC_19590 or lje:BUE77_00715

8. Arbutin 6-phosphate glucohydrolase, EC 3.2.1.86
   Arbutin-6P + H2O <=> Quinol + beta-D-Glucose 6-phosphate  (cytosol)
   Genes: lje:BUE77_07965 or lrm:LRC_19590 or lje:BUE77_00715

9. Glucokinase, EC 2.7.1.1, 2.7.1.2
   ATP + beta-D-Glucose <=> ADP + H+ + beta-D-Glucose 6-phosphate  (cytosol)
   Genes: rgu:A4W93_04245 or fva:FV113G1_02150

10. Glucose-6-Phosphate Isomerase, EC 5.3.1.9
   beta-D-Glucose 6-phosphate <=> D-fructose-6-phosphate  (cytosol)
   Genes: lje:BUE77_06130

11. 2-Phospho-D-glycerate 2,3-phosphomutase, EC 5.4.2.1, 5.4.2.11, 5.4.2.12
   3-Phosphoglycerate <=> 2-Phospho-D-glycerate  (cytosol)
   Genes: seqi:A6J79_07920 or strs:SSAL8618_05235 or lje:BUE77_01370 or lje:BUE77_02090

12. 14-3-2-protein, EC 4.2.1.11
   2-Phospho-D-glycerate <=> H2O + Phosphoenolpyruvate  (cytosol)
   Genes: lje:BUE77_03305

13. ATP:alpha-D-glucose 6-phosphotransferase, EC 2.7.1.1, 2.7.1.2
   ATP + ALPHA-D-GLUCOSE <=> ADP + H+ + 6-O-phosphonato-alpha-D-glucopyranose  (cytosol)
   Genes: rgu:A4W93_04245 or fva:FV113G1_02150

14. RXN-6182, EC 5.3.1.9
   6-O-phosphonato-alpha-D-glucopyranose <=> 6-O-phosphonato-beta-D-fructofuranose  (cytosol)
   Genes: lje:BUE77_06130

15. 6-phosphofructokinase, EC 2.7.1.11
   ATP + 6-O-phosphonato-beta-D-fructofuranose <=> 1,6-di-O-phosphonato-beta-D-fructofuranose + ADP + H+  (cytosol)
   Genes: lje:BUE77_05520

16. 1,6-Diphosphofructose aldolase, EC 4.1.2.13
   1,6-di-O-phosphonato-beta-D-fructofuranose <=> Glycerone-phosphate + Glyceraldehyde3-phosphate  (cytosol)
   Genes: lje:BUE77_06735

17. Triosephosphate Isomerase, EC 5.3.1.1
   Glyceraldehyde3-phosphate <=> Glycerone-phosphate  (cytosol)
   Genes: lje:BUE77_03300

18. Protein-N(pai)-phosphohistidine:sugar N(pai)-phosphotransferase, EC 2.7.1.69
   Protein N-pros-phosphohistidine + ALPHA-D-GLUCOSE <=> Protein histidine + 6-O-phosphonato-alpha-D-glucopyranose  (cytosol)
   Genes: lje:BUE77_07910

19. Protein-N(pai)-phosphohistidine:sugar N(pai)-phosphotransferase, EC 2.7.1.69
   Salicin + Protein N-pros-phosphohistidine <=> Salicin-6P + Protein histidine  (cytosol)
   Genes: lje:BUE77_07910

20. Protein-N(pai)-phosphohistidine:sugar N(pai)-phosphotransferase, EC 2.7.1.69
   Ursin + Protein N-pros-phosphohistidine <=> Arbutin-6P + Protein histidine  (cytosol)
   Genes: lje:BUE77_07910

21. Aldose 1-epimerase, EC 5.1.3.3
   D-Glucose <=> beta-D-Glucose  (cytosol)
   Genes: lje:BUE77_03015 or synp:Syn7502_02178

22. ALCOHOL-DEHYDROG-RXN, EC 1.1.1.1, 1.1.1.71
   Ethanol + NAD <=> NADH + H+ + Acetaldehyde  (cytosol)
   Genes: ljf:FI9785_1548 or spei:EHW89_08225 or ljo:LJ_1766

Subsystem: Glycolysis / Gluconeogenesis